MapMan bin: Lipid metabolism > fatty acid biosynthesis > endoplasmic reticulum-localized fatty acid elongase (FAE) system > very long chain fatty acid elongation > catalytic protein (CER2)
Species: Daucus carota
Database: MapMan bin assignment (PLAZA 5.0)
Identifier: 5.1.6.2.1
Parent bin: Lipid metabolism > fatty acid biosynthesis > endoplasmic reticulum-localized fatty acid elongase (FAE) system > very long chain fatty acid elongation

Genes assigned to this bin (2):
- DCAR_019316
- DCAR_024541
